# Klebsiella pneumoniae 30684/NJST258_2

Carbohydrate-active enzymes of this genome, by CAZy family (locus or protein name [GenBank protein]).
Taxonomy ID: 1420013
Lineage: cellular organisms; Bacteria; Pseudomonadati; Pseudomonadota; Gammaproteobacteria; Enterobacterales; Enterobacteriaceae; Klebsiella; Klebsiella pneumoniae complex; Klebsiella pneumoniae
Glycoside Hydrolases (GH) in 66 proteins; GlycosylTransferases (GT) in 44 proteins; Polysaccharide Lyases (PL) in 1 proteins; Carbohydrate Esterases (CE) in 5 proteins; Carbohydrate-Binding Modules (CBM) in 13 proteins

GH1 (8): KPNJ2_01025 [AHM77805.1]; KPNJ2_02465 [AHM79245.1]; KPNJ2_01482 [AHM78262.1]; KPNJ2_01202 [AHM77982.1]; KPNJ2_00938 [AHM77718.1]; KPNJ2_01749 [AHM78529.1]; KPNJ2_03719 [AHM80499.1]; KPNJ2_01219 [AHM77999.1]
GH2 (1): KPNJ2_02867 [AHM79647.1]
GH3 (2): KPNJ2_01757 [AHM78537.1]; KPNJ2_03413 [AHM80193.1]
GH4 (7): KPNJ2_03183 [AHM79963.1]; KPNJ2_00098 [AHM76878.1]; KPNJ2_02774 [AHM79554.1]; KPNJ2_05075 [AHM81847.1]; KPNJ2_00021 [AHM76801.1]; KPNJ2_03265 [AHM80045.1]; KPNJ2_04921 [AHM81693.1]
GH5+CBM35 (1): KPNJ2_01201 [AHM77981.1]
GH8 (2): KPNJ2_00236 [AHM77016.1]; KPNJ2_00244 [AHM77024.1]
GH13 (4): KPNJ2_01959 [AHM78739.1]; KPNJ2_04919 [AHM81691.1]; KPNJ2_00185 [AHM76965.1]; KPNJ2_02598 [AHM79378.1]
GH18 (1): KPNJ2_03312 [AHM80092.1]
GH19 (1): KPNJ2_03948 [AHM80728.1]
GH23 (6): KPNJ2_04707 [AHM81483.1]; KPNJ2_05142 [AHM81914.1]; KPNJ2_03118 [AHM79898.1]; KPNJ2_02085 [AHM78865.1]; KPNJ2_00869 [AHM77649.1]; KPNJ2_01421 [AHM78201.1]
GH23+CBM50+CBM50 (1): KPNJ2_04445 [AHM81225.1]
GH24 (3): KPNJ2_03139 [AHM79919.1]; KPNJ2_03660 [AHM80440.1]; KPNJ2_01337 [AHM78117.1]
GH31 (2): KPNJ2_00096 [AHM76876.1]; KPNJ2_03713 [AHM80493.1]
GH32 (2): KPNJ2_01014 [AHM77794.1]; KPNJ2_04119 [AHM80899.1]
GH33 (1): KPNJ2_02842 [AHM79622.1]
GH36 (1): KPNJ2_05350 [AHM82114.1]
GH37 (2): KPNJ2_00258 [AHM77038.1]; KPNJ2_02087 [AHM78867.1]
GH42 (1): KPNJ2_04211 [AHM80991.1]
GH43 (1): KPNJ2_04571 [AHM81347.1]
GH43+CBM91 (2): KPNJ2_00785 [AHM77565.1]; KPNJ2_04848 [AHM81620.1]
GH53 (1): KPNJ2_04212 [AHM80992.1]
GH77 (1): KPNJ2_00348 [AHM77128.1]
GH78 (1): KPNJ2_02542 [AHM79322.1]
GH102 (1): KPNJ2_01096 [AHM77876.1]
GH103 (1): KPNJ2_01236 [AHM78016.1]
GH105 (1): KPNJ2_01993 [AHM78773.1]
GH186 (2): KPNJ2_03454 [AHM80234.1]; KPNJ2_02484 [AHM79264.1]
GHnc (4): KPNJ2_00820 [AHM77600.1]; KPNJ2_00186 [AHM76966.1]; KPNJ2_05519 [AHM82302.1]; KPNJ2_03422 [AHM80202.1]
GT2 (13): KPNJ2_00142 [AHM76922.1]; KPNJ2_01823 [AHM78603.1]; KPNJ2_05063 [AHM81835.1]; KPNJ2_01852 [AHM78632.1]; KPNJ2_03453 [AHM80233.1]; KPNJ2_01848 [AHM78628.1]; KPNJ2_00232 [AHM77012.1]; KPNJ2_01824 [AHM78604.1]; KPNJ2_01850 [AHM78630.1]; KPNJ2_00144 [AHM76924.1]; KPNJ2_00157 [AHM76937.1]; KPNJ2_00242 [AHM77022.1]; KPNJ2_00282 [AHM77062.1]
GT4 (3): KPNJ2_00146 [AHM76926.1]; KPNJ2_01849 [AHM78629.1]; KPNJ2_00145 [AHM76925.1]
GT5 (1): KPNJ2_00336 [AHM77116.1]
GT9 (5): KPNJ2_00147 [AHM76927.1]; KPNJ2_00152 [AHM76932.1]; KPNJ2_00153 [AHM76933.1]; KPNJ2_00149 [AHM76929.1]; KPNJ2_03335 [AHM80115.1]
GT19 (1): KPNJ2_04477 [AHM81253.1]
GT20 (1): KPNJ2_01990 [AHM78770.1]
GT26 (1): KPNJ2_05254 [AHM82022.1]
GT28 (1): KPNJ2_04594 [AHM81370.1]
GT30 (1): KPNJ2_00143 [AHM76923.1]
GT35 (2): KPNJ2_00337 [AHM77117.1]; KPNJ2_00347 [AHM77127.1]
GT51 (4): KPNJ2_00369 [AHM77149.1]; KPNJ2_04509 [AHM81285.1]; KPNJ2_01456 [AHM78236.1]; KPNJ2_00572 [AHM77352.1]
GT56 (1): KPNJ2_05256 [AHM82024.1]
GT73 (1): KPNJ2_00151 [AHM76931.1]
GT83 (1): KPNJ2_00285 [AHM77065.1]
GT111+GT8 (1): KPNJ2_01846 [AHM78626.1]
GT119 (2): KPNJ2_04595 [AHM81371.1]; KPNJ2_03902 [AHM80682.1]
GT120 (1): KPNJ2_05255 [AHM82023.1]
GT121 (1): KPNJ2_00150 [AHM76930.1]
GT122 (1): KPNJ2_01839 [AHM78619.1]
GTnc (1): KPNJ2_01836 [AHM78616.1]
PL22 (1): KPNJ2_01007 [AHM77787.1]
CE4 (1): KPNJ2_02651 [AHM79431.1]
CE4+GH153 (1): KPNJ2_05062 [AHM81834.1]
CE8 (1): KPNJ2_03785 [AHM80565.1]
CE9 (1): KPNJ2_03872 [AHM80652.1]
CE11 (1): KPNJ2_04588 [AHM81364.1]
CBM34+GH13 (1): KPNJ2_04306 [AHM81086.1]
CBM41+CBM48+GH13 (1): KPNJ2_04514 [AHM81290.1]
CBM48+GH13 (2): KPNJ2_00334 [AHM77114.1]; KPNJ2_00333 [AHM77113.1]
CBM50 (4): KPNJ2_01166 [AHM77946.1]; KPNJ2_02727 [AHM79507.1]; KPNJ2_00952 [AHM77732.1]; KPNJ2_02011 [AHM78791.1]